# Lipid metabolism > glycerolipid biosynthesis > phosphatidylcholine > CTP:phosphorylcholine cytidylyltransferase

Organism: Davidia involucrata
Source: MapMan bin assignment (PLAZA 5.0)

Genes assigned to this bin (5):
- Dinv04336
- Dinv12636
- Dinv20479
- Dinv23011
- Dinv31176

Identifier: 5.2.5.3
Parent bin: Lipid metabolism > glycerolipid biosynthesis > phosphatidylcholine
